Organism: Selaginella moellendorffii
Source: MapMan bin assignment (PLAZA 5.0)

Catalytic subunit LCB1 (1):
SMO361G0305

Catalytic subunit LCB2 (1):
SMO347G0225

MapMan bin: Lipid metabolism > sphingolipid biosynthesis > serine C-palmitoyltransferase complex
Identifier: 5.4.1
Parent bin: Lipid metabolism > sphingolipid biosynthesis
Child terms with annotated genes: Lipid metabolism > sphingolipid biosynthesis > serine C-palmitoyltransferase complex > catalytic subunit LCB1 (1); Lipid metabolism > sphingolipid biosynthesis > serine C-palmitoyltransferase complex > catalytic subunit LCB2 (1)
